# L1CAM
Organism: Macaca mulatta

Ligands in cell-cell communication lists:
1. ALCAM: listed by ConnectomeDB2025; inferred from the human pair; PMID 31300520
2. L1CAM: listed by ConnectomeDB2025; inferred from the human pair; PMID 22983139
3. LOC114672614: listed by ConnectomeDB2025; inferred from the human pair; PMID 11283023, 9048906
4. NCAN: listed by ConnectomeDB2025; inferred from the human pair; PMID 10934197
5. SEMA3A: listed by ConnectomeDB2025; inferred from the human pair; PMID 15121181